# Glycerophospholipid metabolism - Methanofervidicoccus sp. A16
KEGG pathway metf00564
Organism: Methanofervidicoccus sp. A16 (Prokaryotes > Archaea > Methanobacteriota > Methanofervidicoccus)
Genes are placed on KEGG's reference pathway by orthology. The organism may not use every step.
Class: Metabolism > Lipid metabolism

Reactions:
* Glycerone phosphate => sn-Glycerol 1-phosphate. sn-Glycerol 1-phosphate + NAD+ <=> Glycerone phosphate + NADH + H+ (R05679, EC 1.1.1.261). Catalysed by glycerol-1-phosphate dehydrogenase [NAD(P)+]: CFE53_03925.
* sn-Glycerol 1-phosphate => 3-(O-Geranylgeranyl)-sn-glycerol 1-phosphate. Geranylgeranyl diphosphate + sn-Glycerol 1-phosphate <=> Diphosphate + 3-(O-Geranylgeranyl)-sn-glycerol 1-phosphate (R04158, EC 2.5.1.41). Catalysed by phosphoglycerol geranylgeranyltransferase: CFE53_04705.
* 3-(O-Geranylgeranyl)-sn-glycerol 1-phosphate => 2,3-Bis-(O-geranylgeranyl)-sn-glycerol 1-phosphate. Geranylgeranyl diphosphate + 3-(O-Geranylgeranyl)-sn-glycerol 1-phosphate <=> Diphosphate + 2,3-Bis-(O-geranylgeranyl)-sn-glycerol 1-phosphate (R04520, EC 2.5.1.42). Catalysed by geranylgeranylglycerol-phosphate geranylgeranyltransferase: CFE53_04045.
* 2,3-Bis-(O-geranylgeranyl)-sn-glycerol 1-phosphate => CDP-2,3-bis-(O-geranylgeranyl)-sn-glycerol. CTP + 2,3-Bis-(O-geranylgeranyl)-sn-glycerol 1-phosphate <=> Diphosphate + CDP-2,3-bis-(O-geranylgeranyl)-sn-glycerol (R08966, EC 2.7.7.67). Catalysed by CDP-2,3-bis-(O-geranylgeranyl)-sn-glycerol synthase: CFE53_06750.
* CDP-2,3-bis-(O-geranylgeranyl)-sn-glycerol => 2,3-Bis-(O-geranylgeranyl)-sn-glycero-1-phospho-L-serine. CDP-2,3-bis-(O-geranylgeranyl)-sn-glycerol + L-Serine <=> CMP + 2,3-Bis-(O-geranylgeranyl)-sn-glycero-1-phospho-L-serine (R10255, EC 2.7.8.38). Catalysed by archaetidylserine synthase: pssA (CFE53_05690).
* 2,3-Bis-(O-geranylgeranyl)-sn-glycerol 1-phosphate => 2,3-Bis-(O-phytanyl)-sn-glycerol 1-phosphate. 2,3-Bis-(O-phytanyl)-sn-glycerol 1-phosphate + 8 NAD+ <=> 2,3-Bis-(O-geranylgeranyl)-sn-glycerol 1-phosphate + 8 NADH + 8 H+ (R10325, EC 1.3.1.101). Catalysed by digeranylgeranylglycerophospholipid reductase: CFE53_00320.
* 2,3-Bis-(O-geranylgeranyl)-sn-glycerol 1-phosphate => 2,3-Bis-(O-phytanyl)-sn-glycerol 1-phosphate. 2,3-Bis-(O-phytanyl)-sn-glycerol 1-phosphate + 8 NADP+ <=> 2,3-Bis-(O-geranylgeranyl)-sn-glycerol 1-phosphate + 8 NADPH + 8 H+ (R10326, EC 1.3.1.101). Catalysed by digeranylgeranylglycerophospholipid reductase: CFE53_00320.
* 2,3-Bis-(O-geranylgeranyl)-sn-glycerol 1-phosphate => 2,3-Bis-(O-phytanyl)-sn-glycerol 1-phosphate. 2,3-Bis-(O-phytanyl)-sn-glycerol 1-phosphate + Acceptor <=> 2,3-Bis-(O-geranylgeranyl)-sn-glycerol 1-phosphate + Reduced acceptor (R10331, EC 1.3.7.11). Catalysed by digeranylgeranylglycerophospholipid reductase: CFE53_00320.
* Glycerone phosphate => sn-Glycerol 1-phosphate. sn-Glycerol 1-phosphate + NADP+ <=> Glycerone phosphate + NADPH + H+ (R05680, EC 1.1.1.261). Catalysed by glycerol-1-phosphate dehydrogenase [NAD(P)+]: CFE53_03925.
